# Pyrimidine metabolism - Fusobacterium hominis
KEGG pathway fho00240
Organism: Fusobacterium hominis (Prokaryotes > Bacteria > Fusobacteriota > Fusobacterium)
Genes are placed on KEGG's reference pathway by orthology. The organism may not use every step.
Class: Metabolism > Nucleotide metabolism

De novo pyrimidine biosynthesis, glutamine (+ PRPP) => UMP (module M00051, partly present)
Step 1: L-Glutamine => Carbamoyl phosphate. 2 ATP + L-Glutamine + HCO3- + H2O <=> 2 ADP + Orthophosphate + L-Glutamate + Carbamoyl phosphate (R00575, EC 6.3.5.5). Catalysed by carbamoyl-phosphate synthase large subunit: carB (H9Q81_04220); carbamoyl-phosphate synthase small subunit: carA (H9Q81_04225).
Step 2: Carbamoyl phosphate => N-Carbamoyl-L-aspartate. Carbamoyl phosphate + L-Aspartate <=> Orthophosphate + N-Carbamoyl-L-aspartate (R01397, EC 2.1.3.2). Catalysed by aspartate carbamoyltransferase catalytic subunit: pyrB (H9Q81_03470).
Step 3: N-Carbamoyl-L-aspartate <=> (S)-Dihydroorotate. Reaction R01993. No gene is listed for this step.
Step 4: (S)-Dihydroorotate <=> Orotate. (S)-Dihydroorotate + NAD+ <=> Orotate + H+ + NADH (R01869, EC 1.3.1.14). Catalysed by dihydroorotate dehydrogenase (NAD+) catalytic subunit: H9Q81_03460.
Step 5: Orotate + 5-Phospho-alpha-D-ribose 1-diphosphate <=> Orotidine 5'-phosphate. Orotidine 5'-phosphate + Diphosphate <=> Orotate + 5-Phospho-alpha-D-ribose 1-diphosphate (R01870, EC 2.4.2.10). Catalysed by orotate phosphoribosyltransferase: H9Q81_03445.
Step 6: Orotidine 5'-phosphate => UMP. Orotidine 5'-phosphate <=> UMP + CO2 (R00965, EC 4.1.1.23). Catalysed by orotidine-5'-phosphate decarboxylase: pyrF (H9Q81_03455).

Pyrimidine deoxyribonucleotide biosynthesis, UDP => dTTP (module M00938, partly present)
Step 1: UDP => dUDP. dUDP + Thioredoxin disulfide + H2O <=> Thioredoxin + UDP (R02018, EC 1.17.4.1). Catalysed by ribonucleoside-diphosphate reductase alpha chain: H9Q81_01655, H9Q81_09980; ribonucleoside-diphosphate reductase beta chain: H9Q81_09975.
Step 2: dUDP <=> dUTP. Reaction R02331. No gene is listed for this step.
Step 3: dUTP => dUMP. dUTP + H2O <=> dUMP + Diphosphate (R02100, EC 3.6.1.23). Catalysed by dUTP diphosphatase: dut (H9Q81_00625).
Step 4: dUMP => dTMP. dUMP + 5,10-Methylenetetrahydrofolate <=> Dihydrofolate + dTMP (R02101, EC 2.1.1.45). Catalysed by thymidylate synthase: thyA (H9Q81_00190).
Step 5: dTMP => dTDP. ATP + dTMP <=> ADP + dTDP (R02094, EC 2.7.4.9). Catalysed by dTMP kinase: H9Q81_08660.
Step 6: dTDP <=> dTTP. Reaction R02093. No gene is listed for this step.

Further reactions
5,6-Dihydrouracil <=> 3-Ureidopropionate. 5,6-Dihydrouracil + H2O <=> 3-Ureidopropionate (R02269, EC 3.5.2.2). Catalysed by dihydropyrimidinase: hydA (H9Q81_09605).
(R)-5,6-Dihydrothymine <=> (R)-3-Ureidoisobutyrate. (R)-5,6-Dihydrothymine + H2O <=> (R)-3-Ureidoisobutyrate (R03055, EC 3.5.2.2). Catalysed by dihydropyrimidinase: hydA.
UMP <=> UDP. ATP + UMP <=> ADP + UDP (R00158, EC 2.7.4.22). Catalysed by uridylate kinase: H9Q81_08635.
Uracil => UMP. UMP + Diphosphate <=> Uracil + 5-Phospho-alpha-D-ribose 1-diphosphate (R00966, EC 2.4.2.9). Catalysed by uracil phosphoribosyltransferase: upp (H9Q81_05275).
Uridine => UMP. ATP + Uridine <=> ADP + UMP (R00964, EC 2.7.1.48). Catalysed by uridine kinase: H9Q81_04470, udk (H9Q81_08100).
Uridine => UMP. UTP + Uridine <=> UDP + UMP (R00967). Catalysed by uridine kinase: H9Q81_04470, udk.
Uridine => UMP. GTP + Uridine <=> GDP + UMP (R00968, EC 2.7.1.48). Catalysed by uridine kinase: H9Q81_04470, udk.
Uridine => UMP. ITP + Uridine <=> IDP + UMP (R00970). Catalysed by uridine kinase: H9Q81_04470, udk.
Uridine <=> Uracil. Uridine + Orthophosphate <=> Uracil + alpha-D-Ribose 1-phosphate (R01876, EC 2.4.2.3). Catalysed by uridine phosphorylase: udp (H9Q81_00085).
Uridine => UMP. dGTP + Uridine <=> dGDP + UMP (R01880). Catalysed by uridine kinase: H9Q81_04470, udk.
Uridine => UMP. dTTP + Uridine <=> dTDP + UMP (R02097). Catalysed by uridine kinase: H9Q81_04470, udk.
Uridine => UMP. dCTP + Uridine <=> dCDP + UMP (R02327). Catalysed by uridine kinase: H9Q81_04470, udk.
Uridine => UMP. dUTP + Uridine <=> dUDP + UMP (R02332). Catalysed by uridine kinase: H9Q81_04470, udk.
dUMP => dUDP. ATP + dUMP <=> ADP + dUDP (R02098, EC 2.7.4.9). Catalysed by dTMP kinase: H9Q81_08660.
Deoxyuridine => dUMP. ATP + Deoxyuridine <=> ADP + dUMP (R02099, EC 2.7.1.21). Catalysed by thymidine kinase: H9Q81_01935.
Deoxyuridine <=> Uracil. Deoxyuridine + Orthophosphate <=> Uracil + 2-Deoxy-D-ribose 1-phosphate (R02484, EC 2.4.2.3). Catalysed by uridine phosphorylase: udp.
Thymidine => dTMP. ATP + Thymidine <=> ADP + dTMP (R01567, EC 2.7.1.21). Catalysed by thymidine kinase: H9Q81_01935.
dTTP => dTMP. dTTP + H2O <=> dTMP + Diphosphate (R11323, EC 3.6.1.9, 3.6.1.-). Catalysed by nucleoside triphosphate diphosphatase: mazG (H9Q81_07655); nucleoside triphosphate pyrophosphatase: maf (H9Q81_04940).
UTP => UMP. UTP + H2O <=> UMP + Diphosphate (R00662, EC 3.6.1.9, 3.6.1.-). Catalysed by nucleoside triphosphate diphosphatase: mazG; nucleoside triphosphate pyrophosphatase: maf.
UTP => dUTP. UTP + Formate <=> dUTP + CO2 + H2O (R11635, EC 1.1.98.6). Catalysed by ribonucleoside-triphosphate reductase (formate): nrdD (H9Q81_04710).
CTP => CMP. CTP + H2O <=> CMP + Diphosphate (R00515, EC 3.6.1.9, 3.6.1.-). Catalysed by nucleoside triphosphate diphosphatase: mazG; nucleoside triphosphate pyrophosphatase: maf.
Cytidine => CMP. ATP + Cytidine <=> ADP + CMP (R00513, EC 2.7.1.48). Catalysed by uridine kinase: H9Q81_04470, udk.
Cytidine => CMP. UTP + Cytidine <=> UDP + CMP (R00516). Catalysed by uridine kinase: H9Q81_04470, udk.
CMP <=> CDP. ATP + CMP <=> ADP + CDP (R00512, EC 2.7.4.25). Catalysed by CMP/dCMP kinase: H9Q81_05570.
CDP => dCDP. dCDP + Thioredoxin disulfide + H2O <=> Thioredoxin + CDP (R02024, EC 1.17.4.1). Catalysed by ribonucleoside-diphosphate reductase alpha chain: H9Q81_01655, H9Q81_09980; ribonucleoside-diphosphate reductase beta chain: H9Q81_09975.
dCMP => dUMP. dCMP + H2O <=> dUMP + Ammonia (R01663, EC 3.5.4.12). Catalysed by dCMP deaminase: H9Q81_06280.
dCMP <=> dCDP. ATP + dCMP <=> ADP + dCDP (R01665, EC 2.7.4.25). Catalysed by CMP/dCMP kinase: H9Q81_05570.
Deoxycytidine => Deoxyuridine. Deoxycytidine + H2O <=> Deoxyuridine + Ammonia (R02485, EC 3.5.4.5). Catalysed by cytidine deaminase: cdd (H9Q81_00095).
Cytidine => CMP. GTP + Cytidine <=> GDP + CMP (R00517, EC 2.7.1.48). Catalysed by uridine kinase: H9Q81_04470, udk.
Cytidine => CMP. dATP + Cytidine <=> dADP + CMP (R01548). Catalysed by uridine kinase: H9Q81_04470, udk.
Cytidine => Uridine. Cytidine + H2O <=> Uridine + Ammonia (R01878, EC 3.5.4.5). Catalysed by cytidine deaminase: cdd.
Cytidine => CMP. dGTP + Cytidine <=> dGDP + CMP (R02091). Catalysed by uridine kinase: H9Q81_04470, udk.
Cytidine => CMP. dCTP + Cytidine <=> dCDP + CMP (R02371). Catalysed by uridine kinase: H9Q81_04470, udk.
Cytidine => CMP. dUTP + Cytidine <=> dUDP + CMP (R02372). Catalysed by uridine kinase: H9Q81_04470, udk.
CTP => dCTP. CTP + Formate <=> dCTP + CO2 + H2O (R11636, EC 1.1.98.6). Catalysed by ribonucleoside-triphosphate reductase (formate): nrdD.
2',3'-Cyclic UMP => 3'-UMP. 2',3'-Cyclic UMP + H2O <=> 3'-UMP (R03538, EC 3.1.4.16). Catalysed by 2',3'-cyclic-nucleotide 2'-phosphodiesterase: H9Q81_05580.
2',3'-Cyclic CMP => 3'-CMP. 2',3'-Cyclic CMP + H2O <=> 3'-CMP (R03929, EC 3.1.4.16). Catalysed by 2',3'-cyclic-nucleotide 2'-phosphodiesterase: H9Q81_05580.
